A KEGG organism pathway
Organism: Magallana gigas (Pacific oyster) (Eukaryotes > Animals > other Protostomes > Mollusks)
The steps and any description are KEGG's general ones. This genome's genes are matched to them by orthology.

[Reactions]
1-Methylxanthine => 1-Methyluric acid. 1-Methylxanthine + H2O + Oxygen <=> 1-Methyluric acid + Hydrogen peroxide (R07942, EC 1.17.3.2). Catalysed by xanthine dehydrogenase/oxidase: 105320492, 105320513, 105320852, 105322104, 105338956.
1,3,7-Trimethyluric acid => 3,6,8-Trimethylallantoin. 1,3,7-Trimethyluric acid + Oxygen + 2 H2O <=> 3,6,8-Trimethylallantoin + CO2 + Hydrogen peroxide (R07981, EC 1.7.3.3). Catalysed by urate oxidase: 105344267.
1,7-Dimethylxanthine => 1,7-Dimethyluric acid. 1,7-Dimethylxanthine + Oxygen + H2O <=> 1,7-Dimethyluric acid + Hydrogen peroxide (R07977, EC 1.17.3.2). Catalysed by xanthine dehydrogenase/oxidase: 105320492, 105320513, 105320852, 105322104, 105338956.
Theobromine => 3,7-Dimethyluric acid. Theobromine + H2O + Oxygen <=> 3,7-Dimethyluric acid + Hydrogen peroxide (R07978, EC 1.17.3.2). Catalysed by xanthine dehydrogenase/oxidase: 105320492, 105320513, 105320852, 105322104, 105338956.
7-Methylxanthine => 7-Methyluric acid. 7-Methylxanthine + Oxygen + H2O <=> 7-Methyluric acid + Hydrogen peroxide (R07979, EC 1.17.3.2). Catalysed by xanthine dehydrogenase/oxidase: 105320492, 105320513, 105320852, 105322104, 105338956.

This pathway is Caffeine metabolism - Magallana gigas (Pacific oyster).
KEGG pathway crg00232
Class: Metabolism > Biosynthesis of other secondary metabolites
